Organism: Homo sapiens
Category: Metabolite Pathway / Drug Action

## Reactions among these elements
1. L-Tryptophan + Tetrahydrobiopterin + Oxygen => 5-Hydroxy-L-tryptophan + 4a-Hydroxytetrahydrobiopterin; catalysed by Tryptophan 5-hydroxylase 1 (TPH1)
2. 5-Hydroxy-L-tryptophan => Serotonin + Carbon dioxide; catalysed by Aromatic-L-amino-acid decarboxylase (DDC)

## Proteins
5-hydroxytryptamine receptor 3A (HTR3A, P46098); Voltage-dependent P/Q-type calcium channel subunit alpha-1A (CACNA1A, O00555); Voltage-dependent L-type calcium channel subunit beta-1 (CACNB1, Q02641); Voltage-dependent calcium channel subunit alpha-2/delta-2 (CACNA2D2, Q9NY47); Synaptic vesicular amine transporter (SLC18A2, Q05940); Sodium-dependent serotonin transporter (SLC6A4, P31645); Tryptophan 5-hydroxylase 1 (TPH1, P17752); Aromatic-L-amino-acid decarboxylase (DDC, P20711)

## Compounds and other labels in the diagram
4a-Hydroxytetrahydrobiopterin; 5-Hydroxy-L-tryptophan; Activation; Calcium; Carbon dioxide; Granisetron; L-Tryptophan; Oxygen; Pyridoxal 5'-phosphate; Serotonin; Sodium; Tetrahydrobiopterin

## Description
Granisetron is a selective inhibitor of type 3 serotonergic (5-HT3) receptors. Granisetron has little or no affinity for other serotonin receptors, including 5-HT 1 , 5-HT 1A , 5-HT 1B/C , or 5-HT 2 ; for alpha 1 -, alpha 2 -, or beta-adrenoreceptors; for dopamine D 2 receptors; for histamine H 1 receptors; for benzodiazepine receptors; for picrotoxin receptors; or for opioid receptors. In most human studies, granisetron has had little effect on blood pressure, heart rate, or electrocardiogram (ECG). The drug is structurally and pharmacologically related to ondansetron, another selective inhibitor of 5-HT3 receptors. The serontonin 5-HT3 receptors are located on the nerve terminals of the vagus in the periphery, and centrally in the chemoreceptor trigger zone of the area postrema. The temporal relationship between the emetogenic action of emetogenic drugs and the release of serotonin, as well as the efficacy of antiemetic agents suggest that chemotherapeutic agents release serotonin from the enterochromaffin cells of the small intestine by causing degenerative changes in the GI tract. The serotonin then stimulates the vagal and splanchnic nerve receptors that project to the medullary vomiting center, as well as the 5-HT3 receptors in the area postrema, thus initiating the vomiting reflex, causing nausea and vomiting.

## References
PMID 29126136, PMID 2377472, PMID 7986090, PMID 15489334, PMID 2590185, PMID 1612608, PMID 1540578, PMID 11176968, PMID 10049321, PMID 8898206, PMID 1385409, PMID 1309651, PMID 7916667, PMID 9880589, PMID 10766861

Pathway: Granisetron Serotonin antagonist Action Pathway (SMP0126787)